Terpenoid backbone biosynthesis - Carex rostrata (bottle sedge)
KEGG pathway crot00900
Organism: Carex rostrata (bottle sedge) (Eukaryotes > Plants > Monocots > Sedge family)
Derived from the reference map by orthology, which does not show that the pathway is active here.
Only part of this genome's gene assignments is listed here.
Class: Metabolism > Metabolism of terpenoids and polyketides

Reactions
- (R)-Mevalonate => (R)-5-Phosphomevalonate. ATP + (R)-Mevalonate <=> ADP + (R)-5-Phosphomevalonate (R02245, EC 2.7.1.36). Catalysed by mevalonate kinase: MK (144548752).
- 1-Deoxy-D-xylulose 5-phosphate => 2-C-Methyl-D-erythritol 4-phosphate. 2-C-Methyl-D-erythritol 4-phosphate + NADP+ <=> 1-Deoxy-D-xylulose 5-phosphate + NADPH + H+ (R05688, EC 1.1.1.267). Catalysed by 1-deoxy-D-xylulose-5-phosphate reductoisomerase: DXR (144567940).
- 2-C-Methyl-D-erythritol 2,4-cyclodiphosphate => 1-Hydroxy-2-methyl-2-butenyl 4-diphosphate. 2-C-Methyl-D-erythritol 2,4-cyclodiphosphate + 2 Reduced ferredoxin <=> 1-Hydroxy-2-methyl-2-butenyl 4-diphosphate + H2O + 2 Oxidized ferredoxin (R08689, EC 1.17.7.1). Catalysed by (E)-4-hydroxy-3-methylbut-2-enyl-diphosphate synthase: HDS (144566050).
- 2-C-Methyl-D-erythritol 2,4-cyclodiphosphate => 1-Hydroxy-2-methyl-2-butenyl 4-diphosphate. 1-Hydroxy-2-methyl-2-butenyl 4-diphosphate + H2O + Oxidized flavodoxin <=> 2-C-Methyl-D-erythritol 2,4-cyclodiphosphate + Reduced flavodoxin (R10859, EC 1.17.7.3). Catalysed by (E)-4-hydroxy-3-methylbut-2-enyl-diphosphate synthase: HDS.
- S-Farnesyl protein => Protein C-terminal S-farnesyl-L-cysteine. S-Farnesyl protein + H2O <=> Protein C-terminal S-farnesyl-L-cysteine + Peptide (R09845, EC 3.4.24.84). Catalysed by STE24 endopeptidase: ATSTE24 (144557928).
- (2E,6E)-Farnesol <=> 2-trans,6-trans-Farnesal. (2E,6E)-Farnesol + NAD+ <=> 2-trans,6-trans-Farnesal + NADH + H+ (R10412, EC 1.1.1.354). Catalysed by NAD+-dependent farnesol dehydrogenase: FLDH (144559878).
- Geranylgeranyl diphosphate => Phytyl diphosphate. Geranylgeranyl diphosphate + 3 H+ + 3 NADPH <=> Phytyl diphosphate + 3 NADP+ (R02063, EC 1.3.1.83). Catalysed by geranylgeranyl diphosphate/geranylgeranyl-bacteriochlorophyllide a reductase: 144568525.
